Pathway: Biosynthesis of unsaturated fatty acids - Thiomonas arsenitoxydans
KEGG pathway thi01040
Organism: Thiomonas arsenitoxydans (Prokaryotes > Bacteria > Betaproteobacteria > Thiomonas)
Genes are placed on KEGG's reference pathway by orthology. The organism may not use every step.
Class: Metabolism > Lipid metabolism

## Reactions
- Palmitoyl-CoA => Hexadecanoic acid. Palmitoyl-CoA + H2O <=> CoA + Hexadecanoic acid (R01274, EC 3.1.2.2, 3.1.2.-). Catalysed by acyl-CoA thioesterase I: tesA (THI_2476); acyl-CoA thioesterase: yciA (THI_0385).
- Stearoyl-CoA => Oleoyl-CoA. Stearoyl-CoA + 2 Ferrocytochrome b5 + Oxygen + 2 H+ <=> Oleoyl-CoA + 2 Ferricytochrome b5 + 2 H2O (R02222, EC 1.14.19.1). Catalysed by stearoyl-CoA desaturase (Delta-9 desaturase): THI_2811.
- Palmitoyl-CoA => Palmitoleoyl-CoA. Palmitoyl-CoA + 2 Ferrocytochrome b5 + Oxygen + 2 H+ <=> Palmitoleoyl-CoA + 2 Ferricytochrome b5 + 2 H2O (R12173, EC 1.14.19.1). Catalysed by stearoyl-CoA desaturase (Delta-9 desaturase): THI_2811.
